EMBL GEMs Tropicibacter litoreus R37 CECT 7639: genome-scale metabolic model of Tropicibacter litoreus R37 CECT 7639
Built automatically with CarveMe from the RefSeq genome (Machado et al. 2018, PMID 30192979).

The model has 1629 reactions, 1183 metabolites and 919 genes. Metabolites by compartment: cytosol 858, periplasm 190, extracellular space 135.
The model file names no subsystems; reactions are grouped by the subsystem or pathway that their identifiers have in BiGG, VMH, KEGG or MetaCyc, so a group may be only a fragment of its pathway.

Subsystems (reactions, genes):
- Cofactor and Prosthetic Group Biosynthesis: 144, 127
- Exchange and demand reactions: 139, 0
- Cell Envelope Biosynthesis: 119, 49
- Transport, Inner Membrane: 114, 84
- Glycerophospholipid metabolism: 113, 19
- Nucleotide Salvage Pathway: 100, 59
- Alternate Carbon Metabolism: 89, 92
- Transport, Outer Membrane Porin: 64, 3
- Membrane Lipid Metabolism: 57, 42
- Transport: 51, 71
- Arginine and proline metabolism: 33, 35
- Inorganic Ion Transport and Metabolism: 26, 20
- Transport, Outer Membrane: 23, 5
- Transport, extracellular: 20, 12
- Purine and Pyrimidine Biosynthesis: 20, 18
- Tyrosine, Tryptophan, and Phenylalanine Metabolism: 20, 30
- Valine, leucine, and isoleucine metabolism: 19, 23
- Reactions with no subsystem: 19, 16
- Murein Recycling: 17, 15
- Amino acids and related molecules: 17, 12
- Methionine Metabolism: 17, 12
- Glycolysis / Gluconeogenesis: 17, 22
- Lysine metabolism: 16, 11
- Histidine metabolism: 16, 26
- Oxidative Phosphorylation: 14, 22
- PHAs Metabolism: 14, 2
- Murein Biosynthesis: 12, 11
- Threonine and Lysine Metabolism: 12, 14
- Folate Metabolism: 12, 12
- Cysteine Metabolism: 11, 17
- Lipopolysaccharide Biosynthesis / Recycling: 11, 9
- Aromatic Compounds Degradation, B Ketoadipate pathway: 10, 10
- Pyruvate metabolism: 10, 13
- Citric Acid Cycle: 10, 11
- Membrane Metabolism: 10, 1
- Pentose phosphate pathway: 10, 12
- Glycine and Serine Metabolism: 9, 12
- 4 hydroxyphenylacetate catabolism: 8, 7
- Tyrosine metabolism: 7, 7
- Aromatic Compound degradation: 7, 5
- Lipids: 7, 5
- Nucleotides and nucleic acids: 6, 5
- Nitrogen metabolism: 6, 10
- Amino Acid Metabolism: 5, 5
- Alanine and Aspartate Metabolism: 5, 10
- Carbohydrates and related molecules: 5, 3
- Polyprenyl Metabolism: 5, 2
- Central Metabolism: 5, 8
- Anaplerotic Reactions: 5, 7
- NAD Metabolism: 5, 5
- Nucleotides: 4, 2
- Sulfur metabolism: 4, 2
- Valine, leucine and isoleucine degradation: 4, 4
- Fatty Acid Metabolism: 4, 0
- Fatty acid synthesis: 4, 2
- Glutamate metabolism: 4, 7
- Glyoxylate and dicarboxylate metabolism: 4, 8
- Glycine, serine, alanine, and threonine metabolism: 4, 5
- Fatty Acid Degradation: 3, 4
- Riboflavin metabolism: 3, 4
- Vitamins and Cofactor Biosynthesis: 3, 3
- Propanoate metabolism: 3, 6
- Butanoate metabolism: 3, 1
- Lysine biosynthesis: 3, 2
- Nucleotide Metabolism: 3, 4
- TCA cycle: 3, 6
- Other Amino Acid Metabolism: 3, 5
- Pyrimidine catabolism: 3, 3
- Fatty acid activation: 3, 5
- Fructose and mannose metabolism: 3, 3
- Methylglyoxal Metabolism: 3, 3
- Glycerolipid metabolism: 2, 3
- Redox Metabolism: 2, 3
- Glycine, serine and threonine metabolism: 2, 2
- Alternate Carbon and Nitrogen source, Amines and Polyamines Metabolism: 2, 3
- Pyrimidine metabolism: 2, 2
- Secondary transporters: 2, 1
- Folate biosynthesis: 2, 1
- Galactose metabolism: 2, 0
- Putative Transporters: 2, 0
- Glyoxylate Metabolism: 2, 3
- Glutathione metabolism: 2, 3
- Channel-type facilitator: 2, 6
- Biomass and maintenance functions: 2, 3
- Gluconeogenesis: 2, 1
- Respiration: 2, 1
- Benzoate degradation: 1, 3
- Urea cycle and metabolism of amino groups: 1, 1
- Aminosugars metabolism: 1, 0
- Carbohydrate Metabolism: 1, 0
- Coenzymes and prosthetic groups: 1, 1
- Purine metabolism (De novo): 1, 2
- IMP Biosynthesis: 1, 2
- Stickland Reaction: 1, 1
- Other function: 1, 1
- Phenylacetyl-CoA pathway: 1, 3
- Methane metabolism: 1, 3
- Wood Ljungadhl Pathway: 1, 2
- Photosynthesis: 1, 0
- Glycolysis: 1, 0
- One carbon pool by folate: 1, 4
- Calvin cycle/Pentose phosphate pathway: 1, 1
- Purine metabolism: 1, 1
- Terpenoid backbone biosynthesis: 1, 1
- Fatty acid elongation: 1, 2
- Inositol phosphate metabolism: 1, 2
- 1 2 Propanediol Catabolism: 1, 1
- Inositol Metabolism: 1, 1
- Other: 1, 0
- Phenylalanine metabolism: 1, 5
- Vitamin B6 metabolism: 1, 2
- Pyridoxine Metabolism: 1, 1
- Cofactor Metabolism: 1, 0
- Alanine, aspartate and glutamate metabolism: 1, 2
- Oxidoreduction of electron transfer metabolites: 1, 1
- SUCC transport: 1, 1
- Energy Metabolism: 1, 1
- Cofactor and Prosthetic Group Metabolism: 1, 3
- ATP-driven transport: 1, 10
- Tryptophan metabolism: 1, 7
- Aminosugar metabolism: 1, 1
- UREA CYCLE: 1, 3
- Transport, ABC system: 1, 5

Biomass reaction Biomass reaction: 0.000215957 10-Formyltetrahydrofolate + 0.497466 L-Alanine + 0.000215957 S-Adenosyl-L-methionine + 0.286451 L-Arginine + 0.233442 L-Asparagine + 0.233442 L-Aspartate + 52.4155 ATP + 0.00504062 Calcium + 0.00504062 Chloride + 0.000557809 Coenzyme A + 9.68419e-05 Co2+ + 0.129292 CTP + 0.000686609 Cu2+ + 0.0886878 L-Cysteine + 0.0253397 DATP + 0.0261638 DCTP + 0.0261638 DGTP + 0.0253397 DTTP + 0.000215957 Flavin adenine dinucleotide oxidized + 0.00650293 Fe2+ + 0.00756142 Fe3+ + 0.254849 L-Glutamine + 0.254849 L-Glutamate + 0.59329 Glycine + 0.208303 GTP + 47.0666 H2O + 0.0917461 L-Histidine + 0.281354 L-Isoleucine + 0.189029 Potassium + 0.436303 L-Leucine + 0.332324 L-Lysine + 0.148832 L-Methionine + 0.00840103 Magnesium + 0.000215957 5,10-Methylenetetrahydrofolate + 0.000669178 Mn2+ + 9.68419e-05 Menaquinol 8 + 0.00177318 Nicotinamide adenine dinucleotide + 0.000432883 Nicotinamide adenine dinucleotide phosphate + 0.179414 L-Phenylalanine + 0.214074 L-Proline + 0.000215957 Pyridoxal 5'-phosphate + 0.000215957 Riboflavin + 0.208977 L-Serine + 0.004201 Sulfate + 0.000215957 5,6,7,8-Tetrahydrofolate + 0.000215957 Thiamine diphosphate + 0.245675 L-Threonine + 0.0550478 L-Tryptophan + 0.133541 L-Tyrosine + 0.0968419 Undecaprenyl-diphospho-N-acetylmuramoyl-(N-acetylglucosamine)-L-ala-D-glu-meso-2,6-diaminopimeloyl-D-ala-D-ala + 0.139553 UTP + 0.409798 L-Valine + 0.000330231 Zinc => 52.2462 ADP + 52.2462 H+ + 52.242 Phosphate + 0.749462 Diphosphate